Organism: Sorghum bicolor
Source: SorghumBicolorCyc table of 20230103 (computationally predicted pathway/genome database)

Steps:
1. D-glucopyranose 6-phosphate + NADP+ => 6-phospho D-glucono-1,5-lactone + NADPH + H+ (EC 1.1.1.49)
   enzyme: NADP+-dependent glucose-6-phosphate dehydrogenase, encoded by Sobic.004G204900, Sobic.001G339100, Sobic.001G390900, Sobic.006G030800, Sobic.006G126300
2. 6-phospho D-glucono-1,5-lactone + H2O => H+ + D-gluconate 6-phosphate (EC 3.1.1.31)
   enzyme: 6-phosphogluconolactonase, encoded by Sobic.007G179900, Sobic.001G336500, Sobic.002G272500, Sobic.002G368000
3. D-gluconate 6-phosphate + NADP+ => D-ribulose 5-phosphate + CO2 + NADPH (EC 1.1.1.44)
   enzyme: 6-phosphogluconate dehydrogenase, decarboxylating, encoded by Sobic.010G009300, Sobic.003G418600, Sobic.005G115600

Genes (12): Sobic.004G204900, Sobic.001G339100, Sobic.001G390900, Sobic.006G030800, Sobic.006G126300, Sobic.007G179900, Sobic.001G336500, Sobic.002G272500, Sobic.002G368000, Sobic.010G009300, Sobic.003G418600, Sobic.005G115600

Pathway name: pentose phosphate pathway (oxidative branch) I

Identifier: OXIDATIVEPENT-PWY
Pathway class: Pentose Phosphate Pathways
Part of: pentose phosphate pathway
Linked pathways: D-ribulose 5-phosphate -> pentose phosphate pathway (non-oxidative branch); D-gluconate 6-phosphate -> Entner-Doudoroff shunt
Evidence in the reference record: experimental

Summary (from the reference record of this pathway):
General Information: The pentose phosphate pathway is an alternative way of oxidizing glucose. This oxidation is coupled with NADPH synthesis. The pathway has two primary reaction sequences: the pentose phosphate pathway (oxidative branch) I and the pentose phosphate pathway (non-oxidative branch). In the former (the branch represented here), β-D-glucose 6-phosphate is oxidized to D-ribulose 5-phosphate; this step is the source of reducing equivalents for biosynthesis reactions in the shape of NADPH. The subsequent non-oxidative portion represents a series of transaldolase and transketolase reactions, in which D-ribulose 5-phosphate is converted into β-D-fructofuranose 6-phosphate and D-glyceraldehyde 3-phosphate. As a result this pathway is a source of reducing power and is also important for the conversion of hexoses to pentoses. This pathway is usually understood to be cytosolic. However, it was shown in spinach that the complete set of pentose phosphate pathway enzymes could be found in the chloroplasts of leaf cells, whereas only enzymes covering the first two steps of the pathway could be found in the cytosol [PMID 12228497].
